A KEGG organism pathway
Organism: Dehalococcoides mccartyi BAV1 (Prokaryotes > Bacteria > Chloroflexota > Dehalococcoides)
The steps and any description are KEGG's general ones. This genome's genes are matched to them by orthology.

Genes
  DehaBAV1_0819: DNA-(apurinic or apyrimidinic site) lyase / endonuclease III [K10773; EC 3.2.2.-, 4.2.99.18]
  DehaBAV1_1198: DNA-(apurinic or apyrimidinic site) lyase [K10563; EC 3.2.2.23, 4.2.99.18]
  DehaBAV1_0414: phage SPO1 DNA polymerase-related protein [K21929; EC 3.2.2.27]
  DehaBAV1_0371: Endonuclease IV [K01151; EC 3.1.21.2]
  DehaBAV1_1200: DNA polymerase I [K02335; EC 2.7.7.7]
  DehaBAV1_0855: exonuclease RecJ [K07462; EC 3.1.-.-]
  DehaBAV1_0571: DNA ligase, NAD-dependent [K01972; EC 6.5.1.2]

This pathway is Base excision repair - Dehalococcoides mccartyi BAV1.
KEGG pathway deb03410
Class: Genetic Information Processing > Replication and repair
